CMP-3-deoxy-D-manno-octulosonate biosynthesis in Rhodopseudomonas rhenobacensis

Class: Nucleotide-sugar biosynthesis. Proteins placed by automatic annotation (unreviewed entries).

Sub-pathway: CMP-3-deoxy-D-manno-octulosonate from 3-deoxy-D-manno-octulosonate and CTP
Step 1 of 1: 3-deoxy-manno-octulosonate cytidylyltransferase (EC 2.7.7.38). Genes: kdsB (HNR60_002096, A0A7W8DZ13)
  3-deoxy-alpha-D-manno-oct-2-ulosonate + CTP = CMP-3-deoxy-beta-D-manno-octulosonate + diphosphate [RHEA:23448]
